Organism: Methylophaga nitratireducenticrescens JAM1, genome GCF_000260985.4 (Gammaproteobacteria); 3 of 5 orthologous groups of one pathway present.

- XapA, Purine nucleoside phosphorylase (COG0005; EC 2.4.2.1): Q7A_RS06035 (WP_014706452.1, 244 aa)
  (1) a purine D-ribonucleoside + phosphate = a purine nucleobase + alpha-D-ribose 1-phosphate. (2) a purine 2'-deoxy-D-ribonucleoside + phosphate = a purine nucleobase + 2-deoxy-alpha-D-ribose 1-phosphate
- Apt, Adenine/guanine phosphoribosyltransferases (COG0503; EC 2.4.2.7): Q7A_RS10225 (WP_014707282.1, 171 aa)
  AMP + diphosphate = 5-phospho-alpha-D-ribose 1-diphosphate + adenine
- HptA, Hypoxanthine-guanine phosphoribosyltransferase (COG0634; EC 2.4.2.8): Q7A_RS06030 (WP_014706451.1, 178 aa)
  IMP + diphosphate = hypoxanthine + 5-phospho-alpha-D-ribose 1-diphosphate
Not found in this genome: DeoD (COG0813), Hpt1 (COG2236)

Pathway or system: Purine salvage.
